Pathway: Glycerolipid metabolism - Streptomyces griseoaurantiacus
KEGG pathway sgrs00561
Organism: Streptomyces griseoaurantiacus (Prokaryotes > Bacteria > Actinomycetota > Streptomyces)
Derived from the reference map by orthology, which does not show that the pathway is active here.
Only part of this genome's gene assignments is listed here.
Class: Metabolism > Lipid metabolism

Reactions
- Glycerol => sn-Glycerol 3-phosphate. ATP + Glycerol <=> ADP + sn-Glycerol 3-phosphate (R00847, EC 2.7.1.30). Catalysed by glycerol kinase: glpK (V9K83_26360), glpK (V9K83_27590).
- D-Glyceraldehyde <=> D-Glycerate. D-Glyceraldehyde + NAD+ + H2O <=> D-Glycerate + NADH + H+ (R01752, EC 1.2.1.3). Catalysed by aldehyde dehydrogenase (NAD+): V9K83_04135, V9K83_12170.
